L-histidine biosynthesis in Xylaria grammica

Class: Amino-acid biosynthesis. Proteins placed by automatic annotation (unreviewed entries).

Sub-pathway: L-histidine from 5-phospho-alpha-D-ribose 1-diphosphate
Step 1 of 9: ATP phosphoribosyltransferase (EC 2.4.2.17). Genes: EKO27_g2668 (A0A439DDK9)
  1-(5-phospho-beta-D-ribosyl)-ATP + diphosphate = 5-phospho-alpha-D-ribose 1-diphosphate + ATP [RHEA:18473]
Step 3 of 9: phosphoribosyl-AMP cyclohydrolase (EC 3.5.4.19); phosphoribosyl-ATP diphosphatase (EC 3.6.1.31); histidinol dehydrogenase (EC 1.1.1.23). Genes: EKO27_g11141 (A0A439CP86)
  1-(5-phospho-beta-D-ribosyl)-5'-AMP + H2O = 1-(5-phospho-beta-D-ribosyl)-5-[(5-phospho-beta-D-ribosylamino)methylideneamino]imidazole-4-carboxamide [RHEA:20049]
  1-(5-phospho-beta-D-ribosyl)-ATP + H2O = 1-(5-phospho-beta-D-ribosyl)-5'-AMP + diphosphate + H(+) [RHEA:22828]
  L-histidinol + 2 NAD(+) + H2O = L-histidine + 2 NADH + 3 H(+) [RHEA:20641]
Step 4 of 9: 1-(5-phosphoribosyl)-5-[(5-phosphoribosylamino)methylideneamino]imidazole-4-carboxamide isomerase (EC 5.3.1.16). Genes: EKO27_g3297 (A0A439DBK8)
  1-(5-phospho-beta-D-ribosyl)-5-[(5-phospho-beta-D-ribosylamino)methylideneamino]imidazole-4-carboxamide = 5-[(5-phospho-1-deoxy-D-ribulos-1-ylimino)methylamino]-1-(5-phospho-beta-D-ribosyl)imidazole-4-carboxamide [RHEA:15469]
Step 5 of 9: imidazole glycerol-phosphate synthase (EC 4.3.2.10); glutaminase (EC 3.5.1.2). Genes: EKO27_g7618 (A0A439CZL4)
  5-[(5-phospho-1-deoxy-D-ribulos-1-ylimino)methylamino]-1-(5-phospho-beta-D-ribosyl)imidazole-4-carboxamide + L-glutamine = D-erythro-1-(imidazol-4-yl)glycerol 3-phosphate + 5-amino-1-(5-phospho-beta-D-ribosyl)imidazole-4-carboxamide + L-glutamate + H(+) [RHEA:24793]
  L-glutamine + H2O = L-glutamate + NH4(+) [RHEA:15889]
Step 6 of 9: imidazoleglycerol-phosphate dehydratase (EC 4.2.1.19). Genes: EKO27_g10033 (A0A439CSF4)
  D-erythro-1-(imidazol-4-yl)glycerol 3-phosphate = 3-(imidazol-4-yl)-2-oxopropyl phosphate + H2O [RHEA:11040]
Step 8 of 9: histidinol-phosphatase (EC 3.1.3.15). Genes: EKO27_g1495 (A0A439DGT6)
  L-histidinol phosphate + H2O = L-histidinol + phosphate [RHEA:14465]
